Tetrahydrofolate biosynthesis in Methylobacterium radiotolerans JCM 2831

Class: Cofactor biosynthesis. Proteins placed by automatic annotation (unreviewed entries).

Sub-pathway: 2-amino-4-hydroxy-6-hydroxymethyl-7,8-dihydropteridine diphosphate from 7,8-dihydroneopterin triphosphate
Step 3 of 4: dihydroneopterin aldolase (EC 4.1.2.25). Genes: Mrad2831_0512 (B1LUE3)
  7,8-dihydroneopterin = 6-hydroxymethyl-7,8-dihydropterin + glycolaldehyde [RHEA:10540]

Sub-pathway: 7,8-dihydrofolate from 2-amino-4-hydroxy-6-hydroxymethyl-7,8-dihydropteridine diphosphate and 4-aminobenzoate
Step 1 of 2: dihydropteroate synthase (EC 2.5.1.15). Genes: Mrad2831_0513 (B1LUE4)
  (7,8-dihydropterin-6-yl)methyl diphosphate + 4-aminobenzoate = 7,8-dihydropteroate + diphosphate [RHEA:19949]
Step 2 of 2: tetrahydrofolate synthase (EC 6.3.2.17). Genes: Mrad2831_3380 (B1LSQ6)
  (6S)-5,6,7,8-tetrahydrofolyl-(gamma-L-Glu)(n) + L-glutamate + ATP = (6S)-5,6,7,8-tetrahydrofolyl-(gamma-L-Glu)(n+1) + ADP + phosphate + H(+) [RHEA:10580]

Sub-pathway: 5,6,7,8-tetrahydrofolate from 7,8-dihydrofolate
Step 1 of 1: dihydrofolate reductase (EC 1.5.1.3). Genes: Mrad2831_4526 (B1M531)
  (6S)-5,6,7,8-tetrahydrofolate + NADP(+) = 7,8-dihydrofolate + NADPH + H(+) [RHEA:15009]

Not placed at a step:
Other members. Genes: Mrad2831_0511 (B1LUE2)
